Propanoate metabolism in Corynebacterium sp HFH0082
Subsystem of AGORA2 Corynebacterium sp HFH0082, a genome-scale metabolic model of Corynebacterium sp HFH0082, version 2.01. It holds 5 reactions and 10 genes.

reaction | equation | compartment | EC | gene rule | PMID
AACOAT: Acetoacetyl Coenzyme A:Acetate Coa-Transferase | Acetoacetate + ATP + Coenzyme A => Acetoacetyl-CoA + AMP + Diphosphate | cytosol | 6.2.1.16 | HMPREF1206_RS04445 or ((HMPREF1206_RS02290 or HMPREF1206_RS04445 or HMPREF1206_RS00640 or HMPREF1206_RS04890 or HMPREF1206_RS03325 or HMPREF1206_RS09640) and unknown gene) | -
MMM2r: Methylmalonyl-CoA mutase | Succinyl-CoA <=> (R)-methylmalonyl-CoA(5-) | cytosol | 5.4.99.2 | HMPREF1206_RS07790 | -
MME: methylmalonyl-CoA epimerase | (R)-methylmalonyl-CoA(5-) <=> (S)-methylmalonyl-CoA(5-) | cytosol | 5.1.99.1 | HMPREF1206_RS06045 | -
PTA2: Phosphate acetyltransferase | hydrogenphosphate + Propanoyl-CoA => Coenzyme A + Propanoyl phosphate | cytosol | 2.3.1.8 | HMPREF1206_RS00920 | -
PPAKr: Propionate kinase | ADP + Propanoyl phosphate <=> ATP + Propionate | cytosol | 2.7.2.1 | HMPREF1206_RS00915 | -